Butanoate metabolism - Idiomarina abyssalis
KEGG pathway iab00650
Organism: Idiomarina abyssalis (Prokaryotes > Bacteria > other Gammaproteobacteria > Idiomarina)
Genes are placed on KEGG's reference pathway by orthology. The organism may not use every step.
Only part of this genome's gene assignments is listed here.
Class: Metabolism > Carbohydrate metabolism

## Reactions
  Acetyl-CoA <=> Acetoacetyl-CoA. 2 Acetyl-CoA <=> CoA + Acetoacetyl-CoA (R00238, EC 2.3.1.9). Catalysed by acetyl-CoA C-acetyltransferase: K5X84_07545.
  (S)-3-Hydroxy-3-methylglutaryl-CoA => Acetoacetate + Acetyl-CoA. (S)-3-Hydroxy-3-methylglutaryl-CoA <=> Acetyl-CoA + Acetoacetate (R01360, EC 4.1.3.4). Catalysed by hydroxymethylglutaryl-CoA lyase: K5X84_07575.
  Succinate semialdehyde => Succinate. Succinate semialdehyde + NAD+ + H2O <=> Succinate + NADH + H+ (R00713, EC 1.2.1.16). Catalysed by succinate-semialdehyde dehydrogenase / glutarate-semialdehyde dehydrogenase: K5X84_09470.
  Succinate semialdehyde => Succinate. Succinate semialdehyde + NADP+ + H2O <=> Succinate + NADPH + H+ (R00714, EC 1.2.1.16, 1.2.1.79). Catalysed by succinate-semialdehyde dehydrogenase / glutarate-semialdehyde dehydrogenase: K5X84_09470.
  Acetoacetate => Acetoacetyl-CoA. ATP + Acetoacetate + CoA <=> AMP + Diphosphate + Acetoacetyl-CoA (R01357, EC 6.2.1.16). Catalysed by acetoacetyl-CoA synthetase: K5X84_07580.
  Succinate <=> Fumarate. Quinone + Succinate <=> Hydroquinone + Fumarate (R02164, EC 1.3.5.1). Catalysed by succinate dehydrogenase flavoprotein subunit: sdhA (K5X84_05100); succinate dehydrogenase iron-sulfur subunit: K5X84_05105; succinate dehydrogenase cytochrome b subunit: sdhC (K5X84_05090); succinate dehydrogenase membrane anchor subunit: sdhD (K5X84_05095).
  Pyruvate => (S)-2-Acetolactate. (S)-2-Acetolactate + CO2 <=> 2 Pyruvate (R00226, EC 2.2.1.6). Catalysed by acetolactate synthase I/II/III large subunit: K5X84_12350.
  Crotonoyl-CoA => Butanoyl-CoA. Butanoyl-CoA + NAD+ <=> Crotonoyl-CoA + NADH + H+ (R01171, EC 1.3.1.44). Catalysed by enoyl-[acyl-carrier protein] reductase / trans-2-enoyl-CoA reductase (NAD+): K5X84_03900.
  Crotonoyl-CoA <=> (S)-3-Hydroxybutanoyl-CoA. (S)-3-Hydroxybutanoyl-CoA <=> Crotonoyl-CoA + H2O (R03026, EC 4.2.1.17). Catalysed by 3-hydroxyacyl-CoA dehydrogenase / enoyl-CoA hydratase / 3-hydroxybutyryl-CoA epimerase: fadJ (K5X84_04210); 3-hydroxyacyl-CoA dehydrogenase / enoyl-CoA hydratase / 3-hydroxybutyryl-CoA epimerase / enoyl-CoA isomerase: fadB (K5X84_00055).
  (S)-3-Hydroxybutanoyl-CoA <=> Acetoacetyl-CoA. (S)-3-Hydroxybutanoyl-CoA + NAD+ <=> Acetoacetyl-CoA + NADH + H+ (R01975, EC 1.1.1.35). Catalysed by 3-hydroxyacyl-CoA dehydrogenase / enoyl-CoA hydratase / 3-hydroxybutyryl-CoA epimerase: fadJ; 3-hydroxyacyl-CoA dehydrogenase / enoyl-CoA hydratase / 3-hydroxybutyryl-CoA epimerase / enoyl-CoA isomerase: fadB.
  (S)-3-Hydroxybutanoyl-CoA <=> (R)-3-Hydroxybutanoyl-CoA (R03276, EC 5.1.2.3). Catalysed by 3-hydroxyacyl-CoA dehydrogenase / enoyl-CoA hydratase / 3-hydroxybutyryl-CoA epimerase: fadJ; 3-hydroxyacyl-CoA dehydrogenase / enoyl-CoA hydratase / 3-hydroxybutyryl-CoA epimerase / enoyl-CoA isomerase: fadB.
  Glutaconyl-1-CoA => Crotonoyl-CoA. Glutaconyl-1-CoA <=> Crotonoyl-CoA + CO2 (R03028, EC 1.3.8.6, 7.2.4.5). Catalysed by carboxybiotin decarboxylase: K5X84_08090.
